Pathway: D-Amino acid metabolism - Aliivibrio salmonicida
KEGG pathway vsa00470
Organism: Aliivibrio salmonicida (Prokaryotes > Bacteria > other Gammaproteobacteria > Aliivibrio)
The steps and any description are KEGG's general ones. This genome's genes are matched to them by orthology.
Class: Metabolism > Metabolism of other amino acids

[Reactions]
* L-Alanine <=> D-Alanine (R00401, EC 5.1.1.1). Catalysed by alanine racemase: alr (VSAL_I0383).
* D-Alanine => D-Alanyl-D-alanine. ATP + 2 D-Alanine <=> ADP + Orthophosphate + D-Alanyl-D-alanine (R01150, EC 6.3.2.4). Catalysed by D-alanine-D-alanine ligase: VSAL_II0639.
* L-Aspartate <=> D-Aspartate (R00491, EC 5.1.1.13). Catalysed by aspartate racemase: VSAL_I2004.
* D-Glutamine => D-Glutamate. D-Glutamine + H2O <=> D-Glutamate + Ammonia (R01579, EC 3.5.1.2). Catalysed by glutaminase: glsA (VSAL_I0536).
* D-Glutamate => UDP-N-acetylmuramoyl-L-alanyl-D-glutamate. ATP + UDP-N-acetylmuramoyl-L-alanine + D-Glutamate <=> ADP + Orthophosphate + UDP-N-acetylmuramoyl-L-alanyl-D-glutamate (R02783, EC 6.3.2.9). Catalysed by UDP-N-acetylmuramoylalanine--D-glutamate ligase: murD (VSAL_I2646).
* L-Glutamate <=> D-Glutamate (R00260, EC 5.1.1.3). Catalysed by glutamate racemase: murI (VSAL_I2884).
* LL-2,6-Diaminoheptanedioate <=> meso-2,6-Diaminoheptanedioate (R02735, EC 5.1.1.7). Catalysed by diaminopimelate epimerase: dapF (VSAL_I0126).
* meso-2,6-Diaminoheptanedioate => L-Lysine. meso-2,6-Diaminoheptanedioate <=> L-Lysine + CO2 (R00451, EC 4.1.1.20). Catalysed by diaminopimelate decarboxylase: lysA (VSAL_I0125).
